Neurexins and neuroligins

Organism: Gallus gallus
Source: Reactome R-GGA-6794361

Inferred computationally, by protein orthology, from the curated human pathway; names of forms and residue numbers follow that pathway's proteins.

References, PMID: 17299456, 21155806, 18923512, 22424845, 17275284, 16337695, 23559421

Parent pathway: Protein-protein interactions at synapses

Steps, following the curated links (steps without a link are placed after those that make their inputs):

Step 1. Homer1,2,3 binds mGluR1a,5
Inputs: HOMER1,2,3 [cytosol] + GRM1,GRM5 [plasma membrane]
Outputs: HOMER1,2,3:GRM1,GRM5 [plasma membrane]
Where:
  HOMER1,2,3 = any of HOMER1, HOMER2, HOMER3
  GRM1,GRM5 = any of GRM1, GRM5
  HOMER1,2,3:GRM1,GRM5 = complex of HOMER1,2,3, GRM1,GRM5
References, PMID: 9069287, 10433269, 9808458, 9828459
Followed by: step 2

Step 2. Homer1,2,3 dimerizes
Inputs: HOMER1,2,3:GRM1,GRM5 [plasma membrane] + HOMER1,2,3 [cytosol]
Outputs: 2xHOMER1,2,3:GRM1,GRM5 [plasma membrane]
Where:
  2xHOMER1,2,3:GRM1,GRM5 = complex of HOMER1,2,3 dimer, GRM1,GRM5
  HOMER1,2,3 dimer = complex of 2 HOMER1,2,3
References, PMID: 9069287, 9808458, 19345194

Step 3. NRXNs bind NLGNs
Inputs: NRXN3 + NLGN dimers
Outputs: NRXNs:NLGN dimers
Takes place in: plasma membrane
Where:
  NLGN dimers = any of NLGN1 dimer, NLGN3 dimer, NLGN4X dimer, NLGN4Y dimer
  NLGN1 dimer = complex of 2 NLGN1
  NLGN3 dimer = complex of 2 NLGN3
  NLGN4X dimer = complex of 2 NLGN4(42-816)
  NLGN4Y dimer = complex of 2 NLGN4(44-816)
  NRXNs:NLGN dimers = complex of NRXN3, NLGN dimers
References, PMID: 16624946, 25378172, 7736595, 18812509, 18923512, 22278667, 16242404, 8576240, 15540461, 21282647, 17897391, 18084303, 16846852, 9927700, 16337696, 18093522, 18093521, 7695896
Followed by: step 5

Step 4. Protein 4.1 binds CASK
Inputs: CASK + Protein 4.1
Outputs: CASK:Protein 4.1
Takes place in: cytosol
Where:
  Protein 4.1 = any of EPB41, EPB41L2, EPB41L3, EPB41L5, EPB41L1
  CASK:Protein 4.1 = complex of CASK, Protein 4.1
References, PMID: 17219717, 11604393
Followed by: step 5

Step 5. NRXNs bind CASK:Protein 4.1
Inputs: CASK:Protein 4.1 [cytosol] + NRXNs:NLGN dimers [plasma membrane]
Outputs: NRXNs:NLGN dimers:CASK:Protein 4.1 [plasma membrane]
Where:
  NRXNs:NLGN dimers:CASK:Protein 4.1 = complex of CASK:Protein 4.1, NRXNs:NLGN dimers
References, PMID: 9753324, 11604393

Step 6. LRRTMs bind NRXNs
Inputs: LRRTMs + NRXN3
Outputs: NRXNs:LRRTMs
Takes place in: plasma membrane
Where:
  LRRTMs = any of LRRTM1, FMOD, LRRTM3, LRRTM4
  NRXNs:LRRTMs = complex of LRRTMs, NRXN3
References, PMID: 20064388, 20064387, 20519524

Step 7. ABP1 binds SHANK proteins
Inputs: NRXNs:NLGN dimer:PSD-95:GKAP1-4:SHANK1,2,3 [plasma membrane] + SH3GLB2(1-430) [cytosol]
Outputs: NRXNs:NLGN dimer:PSD-95:GKAP1-4:SHANK1,2,3:DBNL [cytosol]
Where:
  NRXNs:NLGN dimer:PSD-95:GKAP1-4:SHANK1,2,3 = complex of NRXNs:NLGN dimer:PSD-95:GKAP1-4, SHANK1,2,3
  NRXNs:NLGN dimer:PSD-95:GKAP1-4 = complex of NRXNs:NLGN dimers:PSD-95 members, GKAP1-4
  NRXNs:NLGN dimers:PSD-95 members = complex of PSD-95 members, NRXNs:NLGN dimers
  PSD-95 members = any of DLG2, DLG3
  GKAP1-4 = any of DLGAP1, DLGAP2, DLGAP3, DLGAP4
  SHANK1,2,3 = any of SHANK2, SHANK3
  NRXNs:NLGN dimer:PSD-95:GKAP1-4:SHANK1,2,3:DBNL = complex of NRXNs:NLGN dimer:PSD-95:GKAP1-4:SHANK1,2,3, SH3GLB2(1-430)
References, PMID: 18829961

Members (28): CASK, DLG2, DLG3, DLGAP1, DLGAP2, DLGAP3, DLGAP4, EPB41, EPB41L1, EPB41L2, EPB41L3, EPB41L5, FMOD, GRM1, GRM5, HOMER1, HOMER2, HOMER3, LRRTM1, LRRTM3, LRRTM4, NLGN3, NLGN4, NRXN3, SH3GLB2, SHANK2, SHANK3, nlgn1